Organism: Solanum lycopersicum
Source: MapMan bin assignment (MapMan store resource 539)

Genes assigned to this bin (2):
- Solyc06g005840
- TIM10 (small zinc finger-like protein)

MapMan bin: Protein translocation > mitochondrion > inner mitochondrion membrane TIM22 insertion system > component Tim10
Identifier: 23.2.4.4
Parent bin: Protein translocation > mitochondrion > inner mitochondrion membrane TIM22 insertion system
